Valine, leucine and isoleucine degradation in unclassified Prevotellaceae (metagenomic species pangenome msp_1828)
Subsystem of Gut microbiome atlas model msp_1828, a genome-scale metabolic model of unclassified Prevotellaceae (metagenomic species pangenome msp_1828). It holds 5 reactions.
The model file names no subsystems; reactions are grouped by the subsystem or pathway that their identifiers have in BiGG, VMH, KEGG or MetaCyc, so a group may be only a fragment of its pathway.

- 2-Oxoglutarate + L-Leucine <-> L-Glutamate + 4MOP in the cytosol. L-Leucine:2-oxoglutarate aminotransferase (EC 2.6.1.42, 2.6.1.6, 2.6.1.67), no gene assigned.
- 2-Oxoglutarate + L-Valine <-> L-Glutamate + 3-Methyl-2-oxobutanoate in the cytosol. L-Valine:2-oxoglutarate aminotransferase (EC 2.6.1.42, 2.6.1.6), no gene assigned.
- 2-Oxoglutarate + L-Isoleucine <-> L-Glutamate + 3MOP in the cytosol. L-Isoleucine:2-oxoglutarate aminotransferase (EC 2.6.1.42), no gene assigned.
- ATP + Propionyl-CoA + H2CO3 -> ADP + Phosphate + H+ + D-methylmalonyl-CoA in the cytosol. Propanoyl-CoA:carbon-dioxide ligase (ADP-forming) (EC 6.4.1.3), no gene assigned.
- FADH2 + Dimethylacryloyl-CoA -> FAD + Isovaleryl-CoA in the cytosol. 3-Methylbutanoyl-CoA:(acceptor) 2,3-oxidoreductase (EC 1.3.99.3, 1.3.99.10), no gene assigned.